MapMan bin: RNA processing > organelle machinery > RNA modification > C-to-U RNA editing > PPR-type RNA editing factor activities > RNA editing factor (PGN)
Species: Oryza alta
Database: MapMan bin assignment (PLAZA 5.0)
Identifier: 16.11.3.3.4.64
Parent bin: RNA processing > organelle machinery > RNA modification > C-to-U RNA editing > PPR-type RNA editing factor activities

Genes assigned to this bin (2):
- GWHGAZTO002204
- GWHGAZTO054639
